Glyoxylate and dicarboxylate metabolism in Sphingorhabdus marina DSM 22363
Subsystem of EMBL GEMs Sphingorhabdus marina DSM 22363, a genome-scale metabolic model of Sphingorhabdus marina DSM 22363. It holds 3 reactions and 2 genes.
The model file names no subsystems; reactions are grouped by the subsystem or pathway that their identifiers have in BiGG, VMH, KEGG or MetaCyc, so a group may be only a fragment of its pathway.

reaction | equation | compartment | EC | gene rule | PMID
GLYCTO1: Glycolate oxidase | Glycolate + O2 → Glyoxylate + Hydrogen peroxide | cytosol | 1.1.3.15 | WP_084192591.1 | -
GLXO1: Glyoxylate oxidase | Glyoxylate + H2O + Nicotinamide adenine dinucleotide → 2 H+ + Nicotinamide adenine dinucleotide - reduced + Oxalate | cytosol | - | WP_074204260.1 | -
SPT_syn: Serine-glyoxilate aminotransferase | Glyoxylate + L-Serine ⇌ Glycine + Hydroxypyruvate | cytosol | 2.6.1.45 | - | -

Genes: WP_074204260.1, WP_084192591.1